Regulon: estExt_Genewise2Plus.C_Chr_010477 targets
Species: Micromonas sp
Database: PlantRegMap
Method: promoter scan with the factor's binding motif, no further support

Genes with the motif in their promoter (162):
AZW_EuGene.0100010254 AZW_EuGene.0100010290 AZW_EuGene.0500010478 AZW_PierreAnnot2.00077 estExt_fgenesh2_kg.C_Chr_060025 estExt_fgenesh2_kg.C_Chr_070002 estExt_fgenesh2_kg.C_Chr_110023 estExt_fgenesh2_pg.C_Chr_030145 estExt_fgenesh2_pg.C_Chr_030515 estExt_fgenesh2_pg.C_Chr_070441 estExt_fgenesh2_pg.C_Chr_080311 estExt_fgenesh2_pm.C_Chr_090045 estExt_Genewise2.C_Chr_010662 estExt_Genewise2.C_Chr_010728 estExt_Genewise2.C_Chr_060100 estExt_Genewise2.C_Chr_090266 estExt_Genewise2.C_Chr_150355 estExt_Genewise2Plus.C_Chr_010300 estExt_Genewise2Plus.C_Chr_100426 estExt_Genewise2Plus.C_Chr_120594 est_cluster_kg.Chr_01__24__3201495:1 est_cluster_kg.Chr_02__145__3202381:1 est_cluster_kg.Chr_03__150__3202417:1 est_cluster_kg.Chr_04__92__3202792:2 est_cluster_kg.Chr_05__12__3201786:1
est_cluster_kg.Chr_05__42__3199878:1 est_cluster_kg.Chr_10__111__3201432:1 est_cluster_kg.Chr_10__132__3200437:2 est_cluster_kg.Chr_10__43__3199788:1 est_cluster_kg.Chr_10__58__3201294:1 est_cluster_kg.Chr_11__122__3199608:1 est_cluster_kg.Chr_11__62__3199122:1 est_cluster_kg.Chr_12__62__3201639:1 est_cluster_kg.Chr_13__48__3200666:1 est_cluster_kg.Chr_13__50__3200680:1 est_cluster_kg.Chr_13__61__3200882:1 est_cluster_kg.Chr_14__63__3202934:1 est_cluster_kg.Chr_16__19__3200890:1 est_orfs.Chr_01_1568_3202197:2 est_orfs.Chr_06_4405_3200131:1 est_orfs.Chr_11_3330_3201354:1 est_orfs.Chr_14_1954_3202075:1 EuGene.0100010152 EuGene.0100010508 EuGene.0100010647 EuGene.0200010255 EuGene.0200010531 EuGene.0200010663 EuGene.0200010669 EuGene.0200010675
EuGene.0200010676 EuGene.0200010693 EuGene.0300010079 EuGene.0300010170 EuGene.0300010209 EuGene.0300010215 EuGene.0300010430 EuGene.0300010529 EuGene.0300010673 EuGene.0300010680 EuGene.0300010712 EuGene.0300010879 EuGene.0400010096 EuGene.0400010179 EuGene.0400010259 EuGene.0400010296 EuGene.0400010297 EuGene.0400010463 EuGene.0400010464 EuGene.0400010632 EuGene.0500010713 EuGene.0600010059 EuGene.0600010116 EuGene.0600010395 EuGene.0600010455
EuGene.0600010616 EuGene.0600010665 EuGene.0700010005 EuGene.0700010020 EuGene.0700010021 EuGene.0700010132 EuGene.0700010133 EuGene.0700010335 EuGene.0700010635 EuGene.0800010122 EuGene.0800010141 EuGene.0800010439 EuGene.0900010441 EuGene.1000010002 EuGene.1000010044 EuGene.1000010206 EuGene.1000010449 EuGene.1000010469 EuGene.1100010499 EuGene.1100010500 EuGene.1200010020 EuGene.1200010065 EuGene.1200010081 EuGene.1200010082 EuGene.1200010239
EuGene.1200010497 EuGene.1300010035 EuGene.1300010237 EuGene.1300010279 EuGene.1300010501 EuGene.1400010036 EuGene.1400010168 EuGene.1400010176 EuGene.1400010284 EuGene.1500010109 EuGene.1600010224 EuGene.1700010047 e_gw2.01.152.1 e_gw2.02.200.1 e_gw2.02.417.1 e_gw2.02.548.1 e_gw2.02.703.1 e_gw2.03.350.1 e_gw2.03.436.1 e_gw2.03.587.1 e_gw2.04.31.1 e_gw2.05.391.1 e_gw2.06.910.1 e_gw2.10.525.1 e_gw2.11.585.1
e_gw2.12.608.1 e_gw2.14.140.1 e_gw2.15.285.1 e_gw2.16.123.1 fgenesh2_pg.C_Chr_03000080 fgenesh2_pg.C_Chr_04000075 fgenesh2_pg.C_Chr_04000207 fgenesh2_pg.C_Chr_06000075 fgenesh2_pg.C_Chr_07000170 fgenesh2_pg.C_Chr_07000442 fgenesh2_pg.C_Chr_08000354 fgenesh2_pg.C_Chr_09000181 fgenesh2_pg.C_Chr_10000226 fgenesh2_pg.C_Chr_12000220 fgenesh2_pg.C_Chr_13000001 fgenesh2_pg.C_Chr_13000226 fgenesh2_pg.C_Chr_13000227 fgenesh2_pm.C_Chr_03000007 fgenesh2_pm.C_Chr_03000090 fgenesh2_pm.C_Chr_11000065 fgenesh2_pm.C_Chr_11000085 fgenesh2_pm.C_Chr_12000042 gw2.06.348.1 gw2.07.322.1 gw2.11.192.1
gw2.11.249.1 gw2.12.348.1 gw2.13.133.1 gw2.14.310.1 gw2.14.434.1 gw2.14.483.1 gw2.15.135.1 gw2.16.176.1 PierreAnnot_CycA PierreAnnot_Hpt PierreAnnot_LypA PierreAnnot_PanB
